Lipopolysaccharide biosynthesis in Nitrospira moscoviensis

Class: Bacterial outer membrane biogenesis. Proteins placed by automatic annotation (unreviewed entries).

Member: 3-deoxy-8-phosphooctulonate synthase (EC 2.5.1.55). Genes: kdsA (NITMOv2_3309, A0A0K2GGE4)
  D-arabinose 5-phosphate + phosphoenolpyruvate + H2O = 3-deoxy-alpha-D-manno-2-octulosonate-8-phosphate + phosphate [RHEA:14053]
